Gut microbiome atlas model msp_0471: Phenylalanine, tyrosine and tryptophan biosynthesis
Organism: unclassified Clostridiales 6 (metagenomic species pangenome msp_0471)
18 reactions.
The model file names no subsystems; reactions are grouped by the subsystem or pathway that their identifiers have in BiGG, VMH, KEGG or MetaCyc, so a group may be only a fragment of its pathway.

1. L-Serine hydro-lyase (adding indoleglycerol-phosphate), EC 4.2.1.20
   L-Serine + indol => H2O + L-Tryptophan  (cytosol)

2. L-Arogenate hydro-lyase (decarboxylating), EC 4.2.1.51, 4.2.1.91
   H+ + Pretyrosine => H2O + CO2 + L-Phenylalanine  (cytosol)

3. Phosphoenolpyruvate:D-erythrose-4-phosphate, EC 2.5.1.54, 4.1.2.15
   H2O + Phosphoenolpyruvate + D-Erythrose4-phosphate => Phosphate + H+ + DAHP  (cytosol)

4. 2-Dehydro-3-deoxy-D-arabino-heptonate 7-phosphate phosphate-lyase, EC 4.2.3.4, 4.6.1.3
   DAHP => Phosphate + H+ + 5-Dehydroquinate  (cytosol)

5. 3-Dehydroquinate hydro-lyase, EC 4.2.1.10
   5-Dehydroquinate => H2O + 3-Dehydroshikimate  (cytosol)

6. Shikimate:NADP+ 5-oxidoreductase, EC 1.1.1.25, 1.1.1.282
   NADP + Shikimate <=> NADPH + H+ + 3-Dehydroshikimate  (cytosol)

7. (1S,2R)-1-C-(indol-3-yl)glycerol 3-phosphate, EC 4.1.2.8, 4.2.1.20
   Glyceraldehyde3-phosphate + indol => Indoleglycerol phosphate  (cytosol)

8. ATP:shikimate 3-phosphotransferase, EC 2.7.1.71
   ATP + Shikimate => ADP + 3-phosphoshikimate  (cytosol)

9. Phosphoenolpyruvate:3-phosphoshikimate, EC 2.5.1.19
   Phosphoenolpyruvate + 3-phosphoshikimate <=> Phosphate + H+ + 5-O--1-Carboxyvinyl-3-phosphoshikimate  (cytosol)

10. 5-O-(1-Carboxyvinyl)-3-phosphoshikimate phosphate-lyase, EC 4.2.3.5
   5-O--1-Carboxyvinyl-3-phosphoshikimate => Phosphate + H+ + Chorismate  (cytosol)

11. Chorismate pyruvate-lyase (amino-accepting), EC 4.1.3.27
   NH3 + Chorismate => H2O + Pyruvate + H+ + Anthranilate  (cytosol)

12. N-(5-Phospho-D-ribosyl)anthranilate:pyrophosphate, EC 2.4.2.18
   Anthranilate + PRPP => PPi + N-5-phosphoribosyl-anthranilate  (cytosol)

13. N-(5-Phospho-beta-D-ribosyl)anthranilate ketol-isomerase, EC 5.3.1.24
   N-5-phosphoribosyl-anthranilate <=> 1-(2-carboxyphenylamino)-1-deoxyribulose 5-phosphate  (cytosol)

14. 1-(2-Carboxyphenylamino)-1-deoxy-D-ribulose-5-phosphate, EC 4.1.1.48
   H+ + 1-(2-carboxyphenylamino)-1-deoxyribulose 5-phosphate => H2O + CO2 + Indoleglycerol phosphate  (cytosol)

15. Chorismate pyruvate-lyase (amino-accepting), EC 4.1.3.27
   L-Glutamine + Chorismate => Pyruvate + L-Glutamate + H+ + Anthranilate  (cytosol)

16. Chorismate pyruvatemutase, EC 5.4.99.5
   Chorismate => Prephenate  (cytosol)

17. Prephenate hydro-lyase (decarboxylating), EC 4.2.1.51, 4.2.1.91
   H+ + Prephenate => H2O + CO2 + Phenylpyruvate  (cytosol)

18. Prephenate:NAD+ oxidoreductase(decarboxylating), EC 1.3.1.12, 1.3.1.43, 1.3.1.52
   NAD + Prephenate => NADH + CO2 + p-hydroxyphenylpyruvate  (cytosol)